Pathway: ABC transporters - Lacibacter sediminis
KEGG pathway lacs02010
Organism: Lacibacter sediminis (Prokaryotes > Bacteria > Bacteroidota > Lacibacter)
Derived from the reference map by orthology, which does not show that the pathway is active here.
Class: Environmental Information Processing > Membrane transport

The ATP-binding cassette (ABC) transporters form one of the largest known protein families, and are widespread in bacteria, archaea, and eukaryotes. They couple ATP hydrolysis to active transport of a wide variety of substrates such as ions, sugars, lipids, sterols, peptides, proteins, and drugs. The structure of a prokaryotic ABC transporter usually consists of three components; typically two integral membrane proteins each having six transmembrane segments, two peripheral proteins that bind and hydrolyze ATP, and a periplasmic (or lipoprotein) substrate-binding protein. Many of the genes for the three components form operons as in fact observed in many bacterial and archaeal genomes. On the other hand, in a typical eukaryotic ABC transporter, the membrane spanning protein and the ATP-binding protein are fused, forming a multi-domain protein with the membrane-spanning domain (MSD) and the nucleotide-binding domain (NBD).

## Interactions and regulation (reference wiring, genes placed by orthology)
- Nitrate/Nitrite/Cyanate is linked to the complex of H4075_08480 [nrtC] + ntrB + H4075_08465 [nrtA] (relation type not given).
- Orthophosphoric monoester is linked to H4075_19145 [phnD] (relation type not given).
- Lipopolysaccharide is linked to the complex of H4075_01950 [wzt] + H4075_01945 [wzm] (relation type not given).
- Molybdate is linked to H4075_00935 [modF] (relation type not given).
- Lipoprotein is linked to the complex of H4075_04165 [lolD] + H4075_12750 [lolC_E_F]/H4075_18625 [lolC_E_F] (relation type not given).
- Lipopolysaccharide is linked to the complex of lptB + H4075_16280 [lptG] + H4075_03060 [lptF] (relation type not given).
- Heme is linked to the complex of H4075_17325 [ccmA] + H4075_06260 [ccmB] + H4075_06255 [ccmC] (relation type not given).
- Phospholipid is linked to the complex of H4075_03665 [mlaF]/H4075_05105 [mlaF]/H4075_14700 [mlaF] + H4075_03670 [mlaE]/H4075_05110 [mlaE]/H4075_14695 [mlaE] + H4075_05100 [mlaD]/H4075_13420 [mlaD]/H4075_14705 [mlaD] (relation type not given).

## Genes
- H4075_08465: ABC transporter substrate-binding protein [K15576]
- ntrB (H4075_08470): nitrate ABC transporter permease [K15577]
- H4075_08480: ABC transporter ATP-binding protein [K15578; EC 7.3.2.4]
- H4075_00935: ATP-binding cassette domain-containing protein [K05776]
- H4075_05100: MCE family protein [K02067]
- H4075_13420: MCE family protein [K02067]
- H4075_14705: MCE family protein [K02067]
- H4075_03670: ABC transporter permease [K02066]
- H4075_05110: ABC transporter permease [K02066]
- H4075_14695: ABC transporter permease [K02066]
- H4075_03665: ATP-binding cassette domain-containing protein [K02065]
- H4075_05105: ABC transporter ATP-binding protein [K02065]
- H4075_14700: ATP-binding cassette domain-containing protein [K02065]
- H4075_19145: phosphate/phosphite/phosphonate ABC transporter substrate-binding protein [K02044]
- H4075_01945: ABC transporter permease [K09690]
- H4075_01950: ABC transporter ATP-binding protein [K09691; EC 7.5.2.14]
- H4075_12750: ABC transporter permease [K09808]
- H4075_18625: ABC transporter permease [K09808]
- H4075_04165: ABC transporter ATP-binding protein [K09810; EC 7.6.2.-]
- H4075_06255: ABC transporter permease [K02195]
- H4075_06260: heme exporter protein CcmB [K02194]
- H4075_17325: ATP-binding cassette domain-containing protein [K02193; EC 7.6.2.5]
- H4075_03060: LptF/LptG family permease [K07091]
- H4075_16280: LptF/LptG family permease [K11720]
- lptB (H4075_01150): LPS export ABC transporter ATP-binding protein [K06861; EC 7.5.2.5]
- H4075_14980: ABC transporter permease subunit [K19341]
- H4075_14985: ABC transporter ATP-binding protein [K19340]
- H4075_18395: hypothetical protein [K09811]
- H4075_14190: ATP-binding cassette domain-containing protein [K09812]
- H4075_18635: ABC transporter ATP-binding protein [K11085; EC 7.5.2.6]
- H4075_16460: ABC transporter ATP-binding protein [K18889]
- H4075_02635: ABC transporter ATP-binding protein [K18890]
